A KEGG organism pathway
Organism: Alkalilimnicola ehrlichii (Prokaryotes > Bacteria > other Gammaproteobacteria > Alkalilimnicola)
The steps and any description are KEGG's general ones. This genome's genes are matched to them by orthology.

Reactions:
- Propenoyl-CoA <=> 3-Hydroxypropionyl-CoA. 3-Hydroxypropionyl-CoA <=> Propenoyl-CoA + H2O (R03045, EC 4.2.1.17). Catalysed by 3-hydroxyacyl-CoA dehydrogenase / enoyl-CoA hydratase / 3-hydroxybutyryl-CoA epimerase: Mlg_2111.
- beta-Alanine <=> 3-Oxopropanoate. beta-Alanine + 2-Oxoglutarate <=> 3-Oxopropanoate + L-Glutamate (R00908, EC 2.6.1.19). Catalysed by 4-aminobutyrate aminotransferase: Mlg_0491.
- beta-Alanine => Pantothenate. ATP + (R)-Pantoate + beta-Alanine <=> AMP + Diphosphate + Pantothenate (R02473, EC 6.3.2.1). Catalysed by pantoate--beta-alanine ligase: Mlg_0565.
- L-Aspartate => beta-Alanine. L-Aspartate <=> beta-Alanine + CO2 (R00489, EC 4.1.1.11). Catalysed by aspartate 1-decarboxylase: Mlg_0566.
- Malonyl-CoA => Acetyl-CoA. Malonyl-CoA <=> Acetyl-CoA + CO2 (R00233, EC 4.1.1.9). Catalysed by malonyl-CoA decarboxylase: Mlg_2785.

Name of this pathway: beta-Alanine metabolism - Alkalilimnicola ehrlichii
KEGG pathway aeh00410
Class: Metabolism > Metabolism of other amino acids
